# Thiamine metabolism - Pantoea jilinensis
KEGG pathway pji00730
Organism: Pantoea jilinensis (Prokaryotes > Bacteria > Enterobacteria > Pantoea)
Genes are placed on KEGG's reference pathway by orthology. The organism may not use every step.
Only part of this genome's gene assignments is listed here.
Class: Metabolism > Metabolism of cofactors and vitamins

Thiamine salvage pathway, HMP/HET => TMP (module M00899, complete in this genome)
Step 1: 5-(2-Hydroxyethyl)-4-methylthiazole => 4-Methyl-5-(2-phosphooxyethyl)thiazole. ATP + 5-(2-Hydroxyethyl)-4-methylthiazole <=> ADP + 4-Methyl-5-(2-phosphooxyethyl)thiazole (R04448, EC 2.7.1.50). Catalysed by hydroxyethylthiazole kinase: thiM (KTJ90_06410).
Step 2: New starting compound: 4-Amino-5-hydroxymethyl-2-methylpyrimidine => 4-Amino-2-methyl-5-(phosphooxymethyl)pyrimidine. ATP + 4-Amino-5-hydroxymethyl-2-methylpyrimidine <=> ADP + 4-Amino-2-methyl-5-(phosphooxymethyl)pyrimidine (R03471, EC 2.7.1.49). Catalysed by hydroxymethylpyrimidine/phosphomethylpyrimidine kinase: thiD (KTJ90_06415).
Step 3: 4-Amino-2-methyl-5-(phosphooxymethyl)pyrimidine => 4-Amino-5-hydroxymethyl-2-methylpyrimidine diphosphate. ATP + 4-Amino-2-methyl-5-(phosphooxymethyl)pyrimidine <=> ADP + 4-Amino-5-hydroxymethyl-2-methylpyrimidine diphosphate (R04509, EC 2.7.4.7). Catalysed by hydroxymethylpyrimidine/phosphomethylpyrimidine kinase: thiD.
Step 4: 4-Amino-5-hydroxymethyl-2-methylpyrimidine diphosphate + 4-Methyl-5-(2-phosphooxyethyl)thiazole => Thiamin monophosphate. 4-Amino-5-hydroxymethyl-2-methylpyrimidine diphosphate + 4-Methyl-5-(2-phosphooxyethyl)thiazole <=> Diphosphate + Thiamin monophosphate (R03223, EC 2.5.1.3). Catalysed by thiamine-phosphate pyrophosphorylase: thiE (KTJ90_17940).

Thiamine biosynthesis, prokaryotes, AIR (+ DXP/tyrosine) => TMP/TPP (module M00127, partly present)
Step 1: Sulfur-carrier protein => Adenylyl-[sulfur-carrier protein]. Reaction R07459.
Step 2: Adenylyl-[sulfur-carrier protein] => Thiocarboxy-[sulfur-carrier protein]. [Enzyme]-S-sulfanylcysteine + Adenylyl-[sulfur-carrier protein] + Reduced acceptor <=> AMP + Thiocarboxy-[sulfur-carrier protein] + [Enzyme]-cysteine + Acceptor (R07461, EC 2.8.1.4). Catalysed by tRNA uracil 4-sulfurtransferase: thiI (KTJ90_14645).
Step 3: New starting compound: L-Tyrosine => Iminoglycine. Reaction R10246.
Step 4: 1-Deoxy-D-xylulose 5-phosphate + Iminoglycine + Thiocarboxy-[sulfur-carrier protein] => 2-[(2R,5Z)-2-Carboxy-4-methylthiazol-5(2H)-ylidene]ethyl phosphate. Reaction R10247.
Step 5: 2-[(2R,5Z)-2-Carboxy-4-methylthiazol-5(2H)-ylidene]ethyl phosphate => 2-(2-Carboxy-4-methylthiazol-5-yl)ethyl phosphate. Reaction R09977.
Step 6: New starting compound: Aminoimidazole ribotide => 4-Amino-2-methyl-5-(phosphooxymethyl)pyrimidine. Aminoimidazole ribotide + S-Adenosyl-L-methionine <=> 4-Amino-2-methyl-5-(phosphooxymethyl)pyrimidine + 5'-Deoxyadenosine + L-Methionine + Formate + CO (R03472, EC 4.1.99.17). Catalysed by phosphomethylpyrimidine synthase: thiC (KTJ90_17935).
Step 7: 4-Amino-2-methyl-5-(phosphooxymethyl)pyrimidine => 4-Amino-5-hydroxymethyl-2-methylpyrimidine diphosphate. Reaction R04509 (thiD), as in step 3 of module M00899.
Step 8: 4-Amino-5-hydroxymethyl-2-methylpyrimidine diphosphate + 2-(2-Carboxy-4-methylthiazol-5-yl)ethyl phosphate => Thiamin monophosphate. 4-Amino-5-hydroxymethyl-2-methylpyrimidine diphosphate + 2-(2-Carboxy-4-methylthiazol-5-yl)ethyl phosphate <=> Thiamin monophosphate + Diphosphate + CO2 (R10712, EC 2.5.1.3). Catalysed by thiamine-phosphate pyrophosphorylase: thiE.
Step 9: Thiamin monophosphate => Thiamin diphosphate. ATP + Thiamin monophosphate <=> ADP + Thiamin diphosphate (R00617, EC 2.7.4.16). Catalysed by thiamine-monophosphate kinase: thiL (KTJ90_14675).

Further reactions
- Thiamin monophosphate => Thiamine. Thiamin monophosphate + H2O <=> Thiamine + Orthophosphate (R02135, EC 3.1.3.100). Catalysed by ribosome biogenesis GTPase / thiamine phosphate phosphatase: rsgA (KTJ90_02490).
- Thiamin diphosphate => Thiamin monophosphate. Thiamin diphosphate + H2O <=> Thiamin monophosphate + Orthophosphate (R00615, EC 3.6.1.-). Catalysed by ribosome biogenesis GTPase / thiamine phosphate phosphatase: rsgA.
- Thiamin diphosphate => Thiamin triphosphate. Thiamin diphosphate + ADP <=> Thiamin triphosphate + AMP (R11319, EC 2.7.4.3). Catalysed by adenylate kinase: adk (KTJ90_14365).
- Thiamine => 4-Amino-5-hydroxymethyl-2-methylpyrimidine + 5-(2-Hydroxyethyl)-4-methylthiazole. Thiamine + H2O <=> 4-Amino-5-hydroxymethyl-2-methylpyrimidine + 5-(2-Hydroxyethyl)-4-methylthiazole + H+ (R02133, EC 3.5.99.2). Catalysed by thiaminase (transcriptional activator TenA): tenA (KTJ90_19855).
- Thiamine => Thiamin monophosphate. ATP + Thiamine <=> ADP + Thiamin monophosphate (R02134, EC 2.7.1.89). Catalysed by thiamine kinase: thiK (KTJ90_11930).
- 4-Amino-5-aminomethyl-2-methylpyrimidine => 4-Amino-5-hydroxymethyl-2-methylpyrimidine. 4-Amino-5-aminomethyl-2-methylpyrimidine + H2O <=> 4-Amino-5-hydroxymethyl-2-methylpyrimidine + Ammonia (R09993, EC 3.5.99.2). Catalysed by thiaminase (transcriptional activator TenA): tenA.
- D-Glyceraldehyde 3-phosphate + Pyruvate => 1-Deoxy-D-xylulose 5-phosphate. Pyruvate + D-Glyceraldehyde 3-phosphate <=> 1-Deoxy-D-xylulose 5-phosphate + CO2 (R05636, EC 2.2.1.7). Catalysed by 1-deoxy-D-xylulose-5-phosphate synthase: dxs (KTJ90_14660).

Modules complete in this genome
- Thiamine salvage pathway, HMP/HET => TMP (M00899)
